Malonyl-CoA biosynthesis in Streptomyces sparsogenes DSM 40356

Class: Lipid metabolism. Proteins placed by automatic annotation (unreviewed entries).

Sub-pathway: malonyl-CoA from acetyl-CoA
Step 1 of 1: acetyl-CoA carboxytransferase (EC 2.1.3.15). Genes: SPAR_21692 (A0A1R1SGF1), SPAR_01931 (A0A1R1SSE4)
  N(6)-carboxybiotinyl-L-lysyl-[protein] + acetyl-CoA = N(6)-biotinyl-L-lysyl-[protein] + malonyl-CoA [RHEA:54728]
